Organism: Glycine max
Source: MapMan bin assignment (PLAZA 5.0)

Genes assigned to this bin (1):
- LOC100804132 (chloroplastic group IIB intron splicing facilitator CRS2-B, chloroplastic-like)

MapMan bin: RNA processing > organelle machinery > pre-mRNA splicing > plastidial RNA splicing > group-II intron splicing > CRS2-CAF splicing factor complexes > component CRS2
Identifier: 16.11.4.1.1.9.1
Parent bin: RNA processing > organelle machinery > pre-mRNA splicing > plastidial RNA splicing > group-II intron splicing > CRS2-CAF splicing factor complexes
